Serine biosynthesis in archaeon GW2011 AR10

Genome GCA_000830275.1 (Other_Archaea); 1 of 4 orthologous groups present.

- GlyA, Glycine/serine hydroxymethyltransferase (COG0112; EC 2.1.2.1): QT03_C0001G0315 (AJF59816.1, 415 aa)
Not found in this genome: SerA (COG0111), SerC (COG1932), SerB (COG0560)
